# Pyrimidine metabolism - Emergencia sp. JLR.KK010
KEGG pathway emj00240
Organism: Emergencia sp. JLR.KK010 (Prokaryotes > Bacteria > Clostridia > Emergencia)
Derived from the reference map by orthology, which does not show that the pathway is active here.
Only part of this genome's gene assignments is listed here.
Class: Metabolism > Nucleotide metabolism

Pyrimidine deoxyribonucleotide biosynthesis, UDP => dTTP (module M00938, partly present):
Step 1: UDP => dUDP. Reaction R02018.
Step 2: dUDP <=> dUTP. Reaction R02331.
Step 3: dUTP => dUMP. dUTP + H2O <=> dUMP + Diphosphate (R02100, EC 3.6.1.23). Catalysed by dUTP diphosphatase: dut (V1225_10065).
Step 4: dUMP => dTMP. dUMP + 5,10-Methylenetetrahydrofolate <=> Dihydrofolate + dTMP (R02101, EC 2.1.1.45). Catalysed by thymidylate synthase: thyA (V1225_01005).
Step 5: dTMP => dTDP. ATP + dTMP <=> ADP + dTDP (R02094, EC 2.7.4.9). Catalysed by dTMP kinase: tmk (V1225_00845).
Step 6: dTDP <=> dTTP. Reaction R02093.

Further reactions:
- L-Glutamine => Carbamoyl phosphate. 2 ATP + L-Glutamine + HCO3- + H2O <=> 2 ADP + Orthophosphate + L-Glutamate + Carbamoyl phosphate (R00575, EC 6.3.5.5). Catalysed by carbamoyl-phosphate synthase large subunit: carB (V1225_00110); carbamoyl-phosphate synthase small subunit: carA (V1225_00115).
- Carbamoyl phosphate => N-Carbamoyl-L-aspartate. Carbamoyl phosphate + L-Aspartate <=> Orthophosphate + N-Carbamoyl-L-aspartate (R01397, EC 2.1.3.2). Catalysed by aspartate carbamoyltransferase catalytic subunit: pyrB (V1225_03080).
- Orotate + 5-Phospho-alpha-D-ribose 1-diphosphate <=> Orotidine 5'-phosphate. Orotidine 5'-phosphate + Diphosphate <=> Orotate + 5-Phospho-alpha-D-ribose 1-diphosphate (R01870, EC 2.4.2.10). Catalysed by orotate phosphoribosyltransferase: pyrE (V1225_03085).
- Orotidine 5'-phosphate => UMP. Orotidine 5'-phosphate <=> UMP + CO2 (R00965, EC 4.1.1.23). Catalysed by orotidine-5'-phosphate decarboxylase: pyrF (V1225_03090).
- UMP <=> UDP. ATP + UMP <=> ADP + UDP (R00158, EC 2.7.4.22). Catalysed by uridylate kinase: pyrH (V1225_08600).
- Uracil => UMP. UMP + Diphosphate <=> Uracil + 5-Phospho-alpha-D-ribose 1-diphosphate (R00966, EC 2.4.2.9). Catalysed by uracil phosphoribosyltransferase: upp (V1225_03370).
- UMP => Uridine. UMP + H2O <=> Uridine + Orthophosphate (R00963, EC 3.1.3.5). Catalysed by 5'/3'-nucleotidase: surE (V1225_03950); 5'-nucleotidase / UDP-sugar diphosphatase: V1225_00255.
- dUMP => dUDP. ATP + dUMP <=> ADP + dUDP (R02098, EC 2.7.4.9). Catalysed by dTMP kinase: tmk.
- dUMP => Deoxyuridine. dUMP + H2O <=> Deoxyuridine + Orthophosphate (R02102, EC 3.1.3.5). Catalysed by 5'/3'-nucleotidase: surE; 5'-nucleotidase / UDP-sugar diphosphatase: V1225_00255.
- Deoxyuridine => dUMP. ATP + Deoxyuridine <=> ADP + dUMP (R02099, EC 2.7.1.21). Catalysed by thymidine kinase: V1225_10850.
- dTMP => Thymidine. dTMP + H2O <=> Thymidine + Orthophosphate (R01569, EC 3.1.3.5). Catalysed by 5'/3'-nucleotidase: surE; 5'-nucleotidase / UDP-sugar diphosphatase: V1225_00255.
- Thymidine => dTMP. ATP + Thymidine <=> ADP + dTMP (R01567, EC 2.7.1.21). Catalysed by thymidine kinase: V1225_10850.
- dTTP => dTMP. dTTP + H2O <=> dTMP + Diphosphate (R11323, EC 3.6.1.9). Catalysed by nucleoside triphosphate diphosphatase: mazG (V1225_08140).
- UTP => UMP. UTP + H2O <=> UMP + Diphosphate (R00662, EC 3.6.1.9). Catalysed by nucleoside triphosphate diphosphatase: mazG.
- CTP => CMP. CTP + H2O <=> CMP + Diphosphate (R00515, EC 3.6.1.9). Catalysed by nucleoside triphosphate diphosphatase: mazG.
- CMP => Cytidine. CMP + H2O <=> Cytidine + Orthophosphate (R00511, EC 3.1.3.5). Catalysed by 5'/3'-nucleotidase: surE; 5'-nucleotidase / UDP-sugar diphosphatase: V1225_00255.
- CMP <=> CDP. ATP + CMP <=> ADP + CDP (R00512, EC 2.7.4.25). Catalysed by CMP/dCMP kinase: cmk (V1225_07430).
- dCMP => Deoxycytidine. dCMP + H2O <=> Deoxycytidine + Orthophosphate (R01664, EC 3.1.3.5). Catalysed by 5'/3'-nucleotidase: surE; 5'-nucleotidase / UDP-sugar diphosphatase: V1225_00255.
- dCMP <=> dCDP. ATP + dCMP <=> ADP + dCDP (R01665, EC 2.7.4.25). Catalysed by CMP/dCMP kinase: cmk.
- Deoxycytidine => Deoxyuridine. Deoxycytidine + H2O <=> Deoxyuridine + Ammonia (R02485, EC 3.5.4.5). Catalysed by cytidine deaminase: cdd (V1225_12130).
- Cytidine => Uridine. Cytidine + H2O <=> Uridine + Ammonia (R01878, EC 3.5.4.5). Catalysed by cytidine deaminase: cdd.
- 3'-UMP => Uridine. 3'-UMP + H2O <=> Uridine + Orthophosphate (R01877, EC 3.1.3.6). Catalysed by 5'/3'-nucleotidase: surE.
- 3'-CMP => Cytidine. 3'-CMP + H2O <=> Cytidine + Orthophosphate (R02370, EC 3.1.3.6). Catalysed by 5'/3'-nucleotidase: surE.
